MapMan bin: RNA processing > RNA surveillance > mRNA deadenylation-dependent decay > mRNA decay factor (PAT1)
Species: Carica papaya
Database: MapMan bin assignment (PLAZA 5.0)
Identifier: 16.4.2.5
Parent bin: RNA processing > RNA surveillance > mRNA deadenylation-dependent decay

Genes assigned to this bin (2):
- Cpa.g.sc8.302
- Cpa.g.sc10.40
